MapMan bin: Carbohydrate metabolism > nucleotide sugar biosynthesis > GDP-L-fucose biosynthesis
Species: Tripterygium wilfordii
Database: MapMan bin assignment (PLAZA 5.0)
Identifier: 3.13.2
Parent bin: Carbohydrate metabolism > nucleotide sugar biosynthesis
Child terms with annotated genes: Carbohydrate metabolism > nucleotide sugar biosynthesis > GDP-L-fucose biosynthesis > de novo biosynthesis (3); Carbohydrate metabolism > nucleotide sugar biosynthesis > GDP-L-fucose biosynthesis > salvage biosynthesis (1)

Carbohydrate metabolism > nucleotide sugar biosynthesis > GDP-L-fucose biosynthesis > de novo biosynthesis (3):
- TWI09G0379
- TWI34G0184
- TWI73G0147

Carbohydrate metabolism > nucleotide sugar biosynthesis > GDP-L-fucose biosynthesis > salvage biosynthesis (1):
TWI23G0835
